Cell cycle organisation > DNA replication > initiation > GINS DNA replication fork maintenance complex > component SLD5
Triticum aestivum, MapMan bin assignment (PLAZA 5.0)

Identifier: 13.2.2.5.4
Parent bin: Cell cycle organisation > DNA replication > initiation > GINS DNA replication fork maintenance complex

Genes assigned to this bin (3):
- LOC123071800 (DNA replication complex GINS protein SLD5)
- LOC123062933 (DNA replication complex GINS protein SLD5)
- LOC123080121 (DNA replication complex GINS protein SLD5)
